Transport in Bacillus coahuilensis m4 4
Subsystem of EMBL GEMs Bacillus coahuilensis m4 4, a genome-scale metabolic model of Bacillus coahuilensis m4 4. It holds 74 reactions and 52 genes.
The model file names no subsystems; reactions are grouped by the subsystem or pathway that their identifiers have in BiGG, VMH, KEGG or MetaCyc, so a group may be only a fragment of its pathway.

- H+ [extracellular space] + 2-Phosphoglycolate [extracellular space] <=> 2-Phosphoglycolate [cytosol] + H+ [cytosol]. 2 Phosphoglycolate transport inout via proton symport, no gene assigned.
- 3'-AMP [extracellular space] + H+ [extracellular space] <=> H+ [cytosol] + 3'-AMP [cytosol]. 3  AMP transport inout via proton symport, no gene assigned.
- 4-Hydroxy-L-threonine [extracellular space] <=> 4-Hydroxy-L-threonine [periplasm]. 4-hydroxy-L-threonine transport, no gene assigned.
- L Arabinitol [extracellular space] <=> L Arabinitol [cytosol]. L arabinitol transport via passive diffusion, no gene assigned.
- Phosphoenolpyruvate [cytosol] + N-Acetyl-D-glucosamine [extracellular space] => N-Acetyl-D-glucosamine 6-phosphate [cytosol] + Pyruvate [cytosol]. N-Acetyl-D-glucosamine transport via PEP:Pyr PTS, encoded by WP_010171668.1 and WP_010171671.1 and WP_010176045.1.
- L-Asparagine [extracellular space] + H+ [extracellular space] <=> L-Asparagine [cytosol] + H+ [cytosol]. L asparagine reversible transport via proton symport, no gene assigned.
- ATP [cytosol] + H2O [cytosol] + L-Aspartate [extracellular space] => ADP [cytosol] + L-Aspartate [cytosol] + H+ [cytosol] + Phosphate [cytosol]. L-aspartate transport via ABC system (EC 3.6.3.21), no gene assigned.
- ATP [cytosol] + H2O [cytosol] + Butanesulfonate [extracellular space] => ADP [cytosol] + H+ [cytosol] + Phosphate [cytosol] + Butanesulfonate [cytosol]. Butanesulfonate transport via ABC system, no gene assigned.
- ATP [cytosol] + Calcium [cytosol] + H2O [cytosol] => ADP [cytosol] + H+ [cytosol] + Phosphate [cytosol] + Calcium [extracellular space]. Calcium efflux  via ABC system (EC 3.6.3, 3.6.3.8), encoded by WP_010170718.1.
- Calcium [cytosol] + H+ [extracellular space] <=> H+ [cytosol] + Calcium [extracellular space]. Calcium transport inout via proton antiporter, encoded by WP_010170910.1.
- ATP [cytosol] + Cadmium [cytosol] + H2O [cytosol] => ADP [cytosol] + H+ [cytosol] + Phosphate [cytosol] + Cadmium [extracellular space]. Cadmium transport out via ABC system (EC 3.6.3.46), encoded by WP_010175199.1.
- ATP [cytosol] + H2O [cytosol] + Choline [extracellular space] => ADP [cytosol] + Choline [cytosol] + H+ [cytosol] + Phosphate [cytosol]. Choline transport via ABC system, encoded by WP_010172760.1 and WP_081447421.1.
- H+ [cytosol] + 2 Chloride [extracellular space] <=> 2 Chloride [cytosol] + H+ [extracellular space]. Chloride transport via proton antiport (2:1) (periplasm), no gene assigned.
- ATP [cytosol] + H2O [cytosol] + Co2+ [extracellular space] => ADP [cytosol] + Co2+ [cytosol] + H+ [cytosol] + Phosphate [cytosol]. Cobalt transport via ABC system, encoded by WP_010172584.1 and WP_081447451.1.
- CoA [extracellular space] <=> CoA [cytosol]. COAt, no gene assigned.
- ATP [cytosol] + H2O [cytosol] + L-Carnitine [extracellular space] => ADP [cytosol] + L-Carnitine [cytosol] + H+ [cytosol] + Phosphate [cytosol]. L-carnitine transport via ABC system, encoded by WP_010172760.1 and WP_081447421.1.
- ATP [cytosol] + Cu2+ [cytosol] + H2O [cytosol] => ADP [cytosol] + H+ [cytosol] + Phosphate [cytosol] + Cu2+ [extracellular space]. Copper export via ATPase (EC 3.6.3.4), encoded by WP_081447398.1.
- Cys-Gly [extracellular space] + H+ [extracellular space] => Cys-Gly [cytosol] + H+ [cytosol]. Cys Gly transport in via symport, no gene assigned.
- Cytidine [extracellular space] + H+ [extracellular space] => Cytidine [cytosol] + H+ [cytosol]. Cytidine transport in via proton symport, encoded by WP_010174631.1.
- D-Alanine [extracellular space] + H+ [extracellular space] <=> D-Alanine [cytosol] + H+ [cytosol]. D-alanine transport via proton symport, encoded by WP_010170706.1 or WP_010171406.1 or WP_029326806.1.
- Dodecanoate (n-C12:0) [periplasm] + H+ [periplasm] => Dodecanoate (n-C12:0) [cytosol] + H+ [cytosol]. Dodecanoate transport via proton symport, no gene assigned.
- H+ [extracellular space] + D-Serine [extracellular space] <=> H+ [cytosol] + D-Serine [cytosol]. D-serine transport via proton symport, encoded by WP_010170706.1 or WP_010171406.1.
- ATP [cytosol] + H2O [cytosol] + 2 Citrate [extracellular space] + Fe3+ [extracellular space] => ADP [cytosol] + 2 Citrate [cytosol] + Fe3+ [cytosol] + H+ [cytosol] + Phosphate [cytosol]. Iron  III  dicitrate transport via ABC system, encoded by WP_010174765.1 and WP_010174767.1 and WP_010174769.1.
- H+ [extracellular space] + Folate [extracellular space] <=> H+ [cytosol] + Folate [cytosol]. Folate transport via proton simport, no gene assigned.
- Fumarate [extracellular space] + H+ [extracellular space] <=> Fumarate [cytosol] + H+ [cytosol]. Fumarate reversible transport via symport, no gene assigned.
- D-Gluconate [extracellular space] + H+ [extracellular space] <=> D-Gluconate [cytosol] + H+ [cytosol]. D-gluconate transport via proton symport, reversible, no gene assigned.
- Phosphoenolpyruvate [cytosol] + D-Glucose [extracellular space] => D-Glucose 6-phosphate [cytosol] + Pyruvate [cytosol]. D-glucose transport via PEP:Pyr PTS, encoded by WP_010170789.1 and WP_010171668.1 and WP_010171671.1.
- D-Glucuronate [extracellular space] + H+ [extracellular space] <=> D-Glucuronate [cytosol] + H+ [cytosol]. D-glucuronate transport via proton symport, reversible, no gene assigned.
- ATP [cytosol] + H2O [cytosol] + L-Glutamine [extracellular space] => ADP [cytosol] + L-Glutamine [cytosol] + H+ [cytosol] + Phosphate [cytosol]. L-glutamine transport via ABC system (EC 3.6.3.21), encoded by WP_010171300.1 and WP_010171302.1 and WP_010171304.1.
- ATP [cytosol] + H2O [cytosol] + L-Glutamate [extracellular space] => ADP [cytosol] + L-Glutamate [cytosol] + H+ [cytosol] + Phosphate [cytosol]. L-glutamate transport via ABC system (EC 3.6.3.21), encoded by WP_010175814.1 and WP_010175816.1.
- ATP [cytosol] + H2O [cytosol] + Glycine betaine [extracellular space] => ADP [cytosol] + Glycine betaine [cytosol] + H+ [cytosol] + Phosphate [cytosol]. Glycine betaine transport via ABC system, encoded by WP_010172760.1 and WP_081447421.1.
- Glycine betaine [extracellular space] + H+ [extracellular space] <=> Glycine betaine [cytosol] + H+ [cytosol]. Glycine betaine transport via proton symport, reversible, no gene assigned.
- H+ [periplasm] + Hexadecanoate (n-C16:0) [periplasm] => H+ [cytosol] + Hexadecanoate (n-C16:0) [cytosol]. Hexadecanoate transport via proton symport, encoded by WP_010175588.1.
- ATP [cytosol] + H2O [cytosol] + Hexanesulfonate [extracellular space] => ADP [cytosol] + H+ [cytosol] + Phosphate [cytosol] + Hexanesulfonate [cytosol]. Hexanesulfonate transport via ABC system, no gene assigned.
- H+ [extracellular space] + L-Histidine [extracellular space] <=> H+ [cytosol] + L-Histidine [cytosol]. L histidine reversible transport via proton symport, no gene assigned.
- H+ [extracellular space] + L-Isoleucine [extracellular space] <=> H+ [cytosol] + L-Isoleucine [cytosol]. L isoleucine reversible transport via proton symport, encoded by WP_010175031.1.
- H+ [extracellular space] + Myo-Inositol [extracellular space] <=> H+ [cytosol] + Myo-Inositol [cytosol]. Inositol transport in via proton symport, no gene assigned.
- Potassium [extracellular space] => Potassium [cytosol]. Potassium transport via uniport (facilitated diffusion), encoded by WP_010176039.1.
- Phosphoenolpyruvate [cytosol] + Lactose [extracellular space] => Pyruvate [cytosol] + Lactose-6-phosphate [cytosol]. Lactose transport via PEP:Pyr PTS, no gene assigned.
- H+ [extracellular space] + L-Leucine [extracellular space] <=> H+ [cytosol] + L-Leucine [cytosol]. L leucine reversible transport via proton symport, encoded by WP_010175031.1.
- ATP [cytosol] + H2O [cytosol] + Maltose [extracellular space] => ADP [cytosol] + H+ [cytosol] + Maltose [cytosol] + Phosphate [cytosol]. Maltose transport via ABC system (EC 3.6.3.19), no gene assigned.
- ATP [cytosol] + H2O [cytosol] + L-Methionine [extracellular space] => ADP [cytosol] + H+ [cytosol] + L-Methionine [cytosol] + Phosphate [cytosol]. L-methionine transport via ABC system, encoded by (WP_010174588.1 and WP_010174751.1 and WP_010174753.1) or (WP_010175372.1 and WP_010175373.1 and WP_010175375.1).
- ATP [cytosol] + H2O [cytosol] + L Methionine S oxide [extracellular space] => ADP [cytosol] + H+ [cytosol] + Phosphate [cytosol] + L Methionine S oxide [cytosol]. L methionine S oxide transport via ABC system, encoded by WP_010175372.1 and WP_010175373.1 and WP_010175375.1.
- ATP [cytosol] + H2O [cytosol] + L methionine R oxide [extracellular space] => ADP [cytosol] + H+ [cytosol] + Phosphate [cytosol] + L methionine R oxide [cytosol]. L methionine R oxide transport via ABC system, encoded by WP_010175372.1 and WP_010175373.1 and WP_010175375.1.
- Magnesium [extracellular space] => Magnesium [cytosol]. Magnesium transport in/out via permease (no H+), encoded by WP_010170419.1 or WP_010171663.1.
- ATP [cytosol] + H2O [cytosol] + Mn2+ [extracellular space] => ADP [cytosol] + H+ [cytosol] + Mn2+ [cytosol] + Phosphate [cytosol]. Manganese transport via ABC system (EC 3.6.3.35), encoded by WP_010171180.1.
- Sodium [cytosol] + 2 H+ [extracellular space] => 2 H+ [cytosol] + Sodium [extracellular space]. Sodium proton antiporter (H:NA is 2), encoded by WP_010174546.1.
- H+ [periplasm] + Ammonium [periplasm] => H+ [cytosol] + Ammonium [cytosol]. Ammonia ireversible transport (periplasm), encoded by WP_010171507.1.
- H+ [periplasm] + Undecaprenyl diphosphate galactose-rhamnose-mannose-abequose-acetyl [cytosol] => H+ [cytosol] + Undecaprenyl diphosphate galactose-rhamnose-mannose-abequose-acetyl [periplasm]. O-antigen unit (O5) translocase, no gene assigned.
- Undecaprenyl diphosphate galactose-rhamnose-mannose-abequose-acetyl [periplasm] => Undecaprenyl diphosphate galactose-rhamnose-mannose-abequose-acetyl [extracellular space]. O-antigen unit (O5) translocase, no gene assigned.
- H+ [periplasm] + Octadecanoate (n-C18:0) [periplasm] => H+ [cytosol] + Octadecanoate (n-C18:0) [cytosol]. Octadecanoate transport via proton symport, no gene assigned.
- H+ [periplasm] + Octadecenoate (n-C18:1) [periplasm] => H+ [cytosol] + Octadecenoate (n-C18:1) [cytosol]. Octadecenoate transport via proton symport, no gene assigned.
- H+ [extracellular space] + Phenylacetic acid [extracellular space] <=> H+ [cytosol] + Phenylacetic acid [cytosol]. PACt2r, no gene assigned.
- Phthiocerol dimycocerosate A (Mtb) [cytosol] => Phthiocerol dimycocerosate A (Mtb) [extracellular space]. Pdima translocase, no gene assigned.
- ATP [cytosol] + H2O [cytosol] + L-Proline [extracellular space] => ADP [cytosol] + H+ [cytosol] + Phosphate [cytosol] + L-Proline [cytosol]. L-proline transport via ABC system, encoded by WP_010172760.1 and WP_081447421.1.
- H+ [extracellular space] + D-O-Phosphoserine [extracellular space] <=> H+ [cytosol] + D-O-Phosphoserine [cytosol]. D O Phosphoserine transport inout via proton symport, no gene assigned.
- H+ [extracellular space] + O-Phospho-L-serine [extracellular space] <=> H+ [cytosol] + O-Phospho-L-serine [cytosol]. O Phospho L serine transport in via proton symport, no gene assigned.
- H+ [extracellular space] + Raffinose [extracellular space] => H+ [cytosol] + Raffinose [cytosol]. Raffinose transport in via proton symport, no gene assigned.
- H+ [extracellular space] + Riboflavin [extracellular space] => H+ [cytosol] + Riboflavin [cytosol]. Riboflavin transport in via proton symport, encoded by WP_010173033.1.
- H+ [extracellular space] + Shikimate [extracellular space] <=> H+ [cytosol] + Shikimate [cytosol]. SKMt2, no gene assigned.
- H+ [extracellular space] + Sulfate [extracellular space] => H+ [cytosol] + Sulfate [cytosol]. Sulfate transport in via proton symport, encoded by WP_010175073.1.
- ATP [cytosol] + H2O [cytosol] + Spermidine [extracellular space] => ADP [cytosol] + H+ [cytosol] + Phosphate [cytosol] + Spermidine [cytosol]. Spermidine transport via ABC system (EC 3.6.3.31), encoded by WP_010170452.1 and WP_010170453.1 and WP_010170467.1 and WP_029326681.1.
- Sulfur [extracellular space] <=> Sulfur [cytosol]. Sulfur diffusion, spontaneous (no gene).
- ATP [cytosol] + H2O [cytosol] + Taurine [extracellular space] => ADP [cytosol] + H+ [cytosol] + Phosphate [cytosol] + Taurine [cytosol]. Taurine transport via ABC system (EC 3.6.3.36), no gene assigned.
- H+ [extracellular space] + Thymidine [extracellular space] => H+ [cytosol] + Thymidine [cytosol]. Thymidine transport in via proton symport, encoded by WP_010174631.1.
- H+ [extracellular space] + L-Threonine [extracellular space] <=> H+ [cytosol] + L-Threonine [cytosol]. L threonine reversible transport via proton symport, encoded by WP_010170743.1.
- Phosphoenolpyruvate [cytosol] + Trehalose [extracellular space] => Pyruvate [cytosol] + Alpha,alpha'-Trehalose 6-phosphate [cytosol]. Trehalose transport via PEP:Pyr PTS (EC 2.7.1.69), encoded by WP_010171668.1 and WP_010171671.1 and WP_010175002.1.
- H+ [extracellular space] + L-Tryptophan [extracellular space] <=> H+ [cytosol] + L-Tryptophan [cytosol]. L tryptophan reversible transport via proton symport, encoded by WP_010171379.1.
- Trithionate [extracellular space] => Trithionate [periplasm]. Trithionate transport, no gene assigned.
- H+ [extracellular space] + L-Tyrosine [extracellular space] <=> H+ [cytosol] + L-Tyrosine [cytosol]. L tyrosine reversible transport via proton symport, no gene assigned.
- H+ [extracellular space] + Uracil [extracellular space] => H+ [cytosol] + Uracil [cytosol]. Uracil transport in via proton symport, encoded by WP_010172313.1 or WP_010174323.1.
- H+ [extracellular space] + L-Valine [extracellular space] <=> H+ [cytosol] + L-Valine [cytosol]. L valine reversible transport via proton symport, encoded by WP_010175031.1.
- ATP [cytosol] + H2O [cytosol] + D-Xylose [extracellular space] => ADP [cytosol] + H+ [cytosol] + Phosphate [cytosol] + D-Xylose [cytosol]. D-xylose transport via ABC system, encoded by WP_010174713.1 and WP_010174715.1 and WP_010174716.1.
- ATP [cytosol] + H2O [cytosol] + Zinc [extracellular space] => ADP [cytosol] + H+ [cytosol] + Phosphate [cytosol] + Zinc [cytosol]. Zinc transport via ABC system (EC 3.6.3.5), encoded by WP_010171180.1.